# Thiamine metabolism - Phaeobacter piscinae
KEGG pathway ppic00730
Organism: Phaeobacter piscinae (Prokaryotes > Bacteria > Alphaproteobacteria > Phaeobacter)
The steps and any description are KEGG's general ones. This genome's genes are matched to them by orthology.
Class: Metabolism > Metabolism of cofactors and vitamins

## Thiamine biosynthesis, prokaryotes, AIR (+ DXP/glycine) => TMP/TPP (module M00895, partly present)
1. Sulfur-carrier protein => Adenylyl-[sulfur-carrier protein]. Reaction R07459. No gene is listed for this step.
2. Adenylyl-[sulfur-carrier protein] => Thiocarboxy-[sulfur-carrier protein]. Reaction R07461. No gene is listed for this step.
3. New starting compound: Glycine => Iminoglycine. Glycine + Oxygen <=> Iminoglycine + Hydrogen peroxide (R07463, EC 1.4.3.19). Catalysed by glycine oxidase: thiO (PhaeoP14_00829), PhaeoP14_02669.
4. 1-Deoxy-D-xylulose 5-phosphate + Iminoglycine + Thiocarboxy-[sulfur-carrier protein] => 2-[(2R,5Z)-2-Carboxy-4-methylthiazol-5(2H)-ylidene]ethyl phosphate. 1-Deoxy-D-xylulose 5-phosphate + Iminoglycine + Thiocarboxy-[sulfur-carrier protein] <=> 2-[(2R,5Z)-2-Carboxy-4-methylthiazol-5(2H)-ylidene]ethyl phosphate + Sulfur-carrier protein + 2 H2O (R10247, EC 2.8.1.10). Catalysed by thiazole synthase: thiG (PhaeoP14_00827).
5. 2-[(2R,5Z)-2-Carboxy-4-methylthiazol-5(2H)-ylidene]ethyl phosphate => 2-(2-Carboxy-4-methylthiazol-5-yl)ethyl phosphate. Reaction R09977. No gene is listed for this step.
6. New starting compound: Aminoimidazole ribotide => 4-Amino-2-methyl-5-(phosphooxymethyl)pyrimidine. Aminoimidazole ribotide + S-Adenosyl-L-methionine <=> 4-Amino-2-methyl-5-(phosphooxymethyl)pyrimidine + 5'-Deoxyadenosine + L-Methionine + Formate + CO (R03472, EC 4.1.99.17). Catalysed by phosphomethylpyrimidine synthase: thiC (PhaeoP14_00830).
7. 4-Amino-2-methyl-5-(phosphooxymethyl)pyrimidine => 4-Amino-5-hydroxymethyl-2-methylpyrimidine diphosphate. ATP + 4-Amino-2-methyl-5-(phosphooxymethyl)pyrimidine <=> ADP + 4-Amino-5-hydroxymethyl-2-methylpyrimidine diphosphate (R04509, EC 2.7.4.7). Catalysed by hydroxymethylpyrimidine/phosphomethylpyrimidine kinase: PhaeoP14_00824.
8. 4-Amino-5-hydroxymethyl-2-methylpyrimidine diphosphate + 2-(2-Carboxy-4-methylthiazol-5-yl)ethyl phosphate => Thiamin monophosphate. 4-Amino-5-hydroxymethyl-2-methylpyrimidine diphosphate + 2-(2-Carboxy-4-methylthiazol-5-yl)ethyl phosphate <=> Thiamin monophosphate + Diphosphate + CO2 (R10712, EC 2.5.1.3). Catalysed by thiamine-phosphate pyrophosphorylase: thiE (PhaeoP14_00826), PhaeoP14_01413.
9. Thiamin monophosphate => Thiamin diphosphate. Reaction R00617. No gene is listed for this step.

## Thiamine salvage pathway, HMP/HET => TMP (module M00899, partly present)
1. 5-(2-Hydroxyethyl)-4-methylthiazole => 4-Methyl-5-(2-phosphooxyethyl)thiazole. Reaction R04448. No gene is listed for this step.
2. New starting compound: 4-Amino-5-hydroxymethyl-2-methylpyrimidine => 4-Amino-2-methyl-5-(phosphooxymethyl)pyrimidine. ATP + 4-Amino-5-hydroxymethyl-2-methylpyrimidine <=> ADP + 4-Amino-2-methyl-5-(phosphooxymethyl)pyrimidine (R03471, EC 2.7.1.49). Catalysed by hydroxymethylpyrimidine/phosphomethylpyrimidine kinase: PhaeoP14_00824.
3. 4-Amino-2-methyl-5-(phosphooxymethyl)pyrimidine => 4-Amino-5-hydroxymethyl-2-methylpyrimidine diphosphate. Reaction R04509 (PhaeoP14_00824), as in step 7 of module M00895.
4. 4-Amino-5-hydroxymethyl-2-methylpyrimidine diphosphate + 4-Methyl-5-(2-phosphooxyethyl)thiazole => Thiamin monophosphate. 4-Amino-5-hydroxymethyl-2-methylpyrimidine diphosphate + 4-Methyl-5-(2-phosphooxyethyl)thiazole <=> Diphosphate + Thiamin monophosphate (R03223, EC 2.5.1.3). Catalysed by thiamine-phosphate pyrophosphorylase: thiE, PhaeoP14_01413.

## Further reactions
  Thiamin monophosphate => Thiamine. Thiamin monophosphate + H2O <=> Thiamine + Orthophosphate (R02135, EC 3.1.3.100). Catalysed by ribosome biogenesis GTPase / thiamine phosphate phosphatase: PhaeoP14_01015.
  Thiamine => Thiamin diphosphate. ATP + Thiamine <=> AMP + Thiamin diphosphate (R00619, EC 2.7.6.2). Catalysed by thiamine pyrophosphokinase: PhaeoP14_02165.
  Thiamin diphosphate => Thiamin monophosphate. Thiamin diphosphate + H2O <=> Thiamin monophosphate + Orthophosphate (R00615, EC 3.6.1.-). Catalysed by ribosome biogenesis GTPase / thiamine phosphate phosphatase: PhaeoP14_01015.
  Thiamin diphosphate => Thiamin triphosphate. Thiamin diphosphate + ADP <=> Thiamin triphosphate + AMP (R11319, EC 2.7.4.3). Catalysed by adenylate kinase: adk2 (PhaeoP14_01213), adk1 (PhaeoP14_02873).
  Thiamine => Thiamin monophosphate. ATP + Thiamine <=> ADP + Thiamin monophosphate (R02134, EC 2.7.1.89). Catalysed by thiamine kinase: PhaeoP14_03401.
  D-Glyceraldehyde 3-phosphate + Pyruvate => 1-Deoxy-D-xylulose 5-phosphate. Pyruvate + D-Glyceraldehyde 3-phosphate <=> 1-Deoxy-D-xylulose 5-phosphate + CO2 (R05636, EC 2.2.1.7). Catalysed by 1-deoxy-D-xylulose-5-phosphate synthase: dxs (PhaeoP14_03224).
  [Enzyme]-cysteine + L-Cysteine => [Enzyme]-S-sulfanylcysteine. [Enzyme]-cysteine + L-Cysteine <=> [Enzyme]-S-sulfanylcysteine + L-Alanine (R07460, EC 2.8.1.7). Catalysed by cysteine desulfurase: PhaeoP14_01440.
